Organism: Succinivibrio dextrinosolvens DSM 3072. Proteins placed by automatic annotation (unreviewed entries).

Sub-pathway: L-seryl-tRNA(Sec) from L-serine and tRNA(Sec)
Step 1 of 1: serine--tRNA ligase (EC 6.1.1.11). Genes: serS (SAMN02745213_01945, A0A1T4VQZ1)
  tRNA(Sec) + L-serine + ATP = L-seryl-tRNA(Sec) + AMP + diphosphate + H(+) [RHEA:42580]
  tRNA(Ser) + L-serine + ATP = L-seryl-tRNA(Ser) + AMP + diphosphate + H(+) [RHEA:12292]

Pathway: selenocysteinyl-tRNA(Sec) biosynthesis (aminoacyl-trna biosynthesis) in Succinivibrio dextrinosolvens DSM 3072.
